A KEGG organism pathway
Organism: Pseudomonas versuta (Prokaryotes > Bacteria > other Gammaproteobacteria > Pseudomonas)
Projected from a reference pathway through KEGG orthologs, so not all of it need apply to this organism.

## Reactions
  (S)-3-Acetyloctanal => 2-Methyl-3-n-amyl-dihydropyrrole. (S)-3-Acetyloctanal + Amino acid <=> 2-Methyl-3-n-amyl-dihydropyrrole + 2-Oxo acid (R11672, EC 2.6.1.-). Catalysed by 3-acetyloctanal aminotransferase: AOC04_17030.
  Malonyl-CoA => Dodecanoyl-[acyl-carrier protein]. Malonyl-CoA + Acetyl-CoA <=> Dodecanoyl-[acyl-carrier protein] (R11671). Catalysed by 3-oxoacyl-[acyl-carrier protein] reductase: fabG (AOC04_02295), fabG (AOC04_03135), AOC04_07580, AOC04_07725, AOC04_11295, AOC04_12475, fabG (AOC04_17485), fabG (AOC04_18530), AOC04_20365; enoyl-[acyl-carrier protein] reductase I: AOC04_13685; [acyl-carrier-protein] S-malonyltransferase: AOC04_03130.

## Other genes on the map
  AOC04_06385: short-chain dehydrogenase [K28220; EC 1.1.-.-]

This pathway is Prodigiosin biosynthesis - Pseudomonas versuta.
KEGG pathway ppsy00333
Class: Metabolism > Biosynthesis of other secondary metabolites
